Pentose phosphate pathway in Lutibacter profundi LP1

Genome GCF_001543325.1 (Bacteroidota); 4 of 8 orthologous groups present.

- Pgl, 6-phosphogluconolactonase (COG0363; EC 3.1.1.31): Lupro_RS05315 (WP_068206956.1, 645 aa), Lupro_RS10350 (WP_068209767.1, 638 aa)
- Rpe, Ribulose-5-phosphate 3-epimerase (COG0036; EC 5.1.3.1): Lupro_RS11185 (WP_068210261.1, 219 aa)
- RpiB, Ribose 5-phosphate isomerase B (COG0698; EC 5.3.1.6): Lupro_RS08550 (WP_068211552.1, 145 aa)
- TalB, Transaldolase (COG0176; EC 2.2.1.2): Lupro_RS03935 (WP_068206473.1, 217 aa)
Not found in this genome: Zwf (COG0364), Gnd (COG0362), RpiA (COG0120), TktA (COG0021)
